Tetrahydrofolate biosynthesis in Stachybotrys elegans

Class: Cofactor biosynthesis. Proteins placed by automatic annotation (unreviewed entries).

Sub-pathway: 4-aminobenzoate from chorismate
Step 1 of 2: aminodeoxychorismate synthase (EC 2.6.1.85). Genes: B0I35DRAFT_478835 (A0A8K0SR99)
  chorismate + L-glutamine = 4-amino-4-deoxychorismate + L-glutamate [RHEA:11672]

Sub-pathway: 7,8-dihydrofolate from 2-amino-4-hydroxy-6-hydroxymethyl-7,8-dihydropteridine diphosphate and 4-aminobenzoate
Step 1 of 2: dihydropteroate synthase (EC 2.5.1.15); 2-amino-4-hydroxy-6-hydroxymethyldihydropteridine diphosphokinase (EC 2.7.6.3); dihydroneopterin aldolase (EC 4.1.2.25). Genes: B0I35DRAFT_12925 (A0A8K0T1N7)
  (7,8-dihydropterin-6-yl)methyl diphosphate + 4-aminobenzoate = 7,8-dihydropteroate + diphosphate [RHEA:19949]
  6-hydroxymethyl-7,8-dihydropterin + ATP = (7,8-dihydropterin-6-yl)methyl diphosphate + AMP + H(+) [RHEA:11412]
  7,8-dihydroneopterin = 6-hydroxymethyl-7,8-dihydropterin + glycolaldehyde [RHEA:10540]

Not placed at a step:
Other members. Genes: B0I35DRAFT_20864 (A0A8K0T723)
